EMBL GEMs Gemella bergeriae ATCC 700627: Tyrosine, Tryptophan, and Phenylalanine Metabolism
Organism: Gemella bergeriae ATCC 700627
7 reactions and 3 genes.
The model file names no subsystems; reactions are grouped by the subsystem or pathway that their identifiers have in BiGG, VMH, KEGG or MetaCyc, so a group may be only a fragment of its pathway.

- Chorismate -> Prephenate in the cytosol. Chorismate mutase (EC 5.4.99.5), encoded by WP_021753052.1.
- H+ + Prephenate -> CO2 + H2O + Phenylpyruvate in the cytosol. Prephenate dehydratase (EC 4.2.1.91), no gene assigned.
- CoA + Phenylpyruvate + Ferredoxin (oxidized form 4:2) <-> CO2 + H+ + Phenylacetyl-CoA + Ferredoxin (reduced form 4:2) in the cytosol. Indolepyruvate ferredoxin oxidoreductase (phenylpyvurate), no gene assigned.
- D-Erythrose 4-phosphate + H2O + Phosphoenolpyruvate -> 2-Dehydro-3-deoxy-D-arabino-heptonate 7-phosphate + Phosphate in the cytosol. 3-deoxy-D-arabino-heptulosonate 7-phosphate synthetase (EC 2.5.1.54), no gene assigned.
- 2-Dehydro-3-deoxy-D-arabino-heptonate 7-phosphate -> 3-Dehydroquinate + Phosphate in the cytosol. 3-dehydroquinate synthase (EC 4.2.3.4), no gene assigned.
- 3-Dehydroquinate -> 3-Dehydroshikimate + H2O in the cytosol. 3-dehydroquinate dehydratase, irreversible (EC 4.2.1.10), encoded by WP_021752462.1.
- 3-Dehydroshikimate + H+ + NADPH <-> NADP+ + Shikimate in the cytosol. Shikimate dehydrogenase (EC 1.1.1.282), encoded by WP_040460776.1.

Genes: WP_021753052.1, WP_021752462.1, WP_040460776.1